# Apbb1ip
Organism: Mus musculus (translated from human by orthology)
Evidence: text mining, prediction, high-throughput screens or automatic expansion of pathway diagrams; not curated as such by hand
Identifier: Q8R5A3
Protein name: Amyloid beta A4 precursor protein-binding family B member 1-interacting protein

Text-mined or predicted regulation:
- Signalling regulators without a cited paper, each acts on Apbb1ip: Ptk2 [Sparser]
- Transcription factors without a cited paper, each regulates transcription of Apbb1ip: Bach2, Epas1, Gtf2b, Kmt2a, Runx3, Spib, Tbx21, Terf1, Terf2 [ReMap, DoRothEA confidence D]; Batf [ARACNe-GTEx, ENCODE-distal, ReMap, DoRothEA confidence C]; Bcl11a, Ebf1, Irf4, Pax5 [ENCODE-distal, ReMap, DoRothEA confidence D]; Cebpa [ARACNe-GTEx, HOCOMOCO, PAZAR, ReMap, DoRothEA confidence A]; Ctcf, E2f4, Esr1, Ets1, Prdm14, Runx1, Sox2, Stat1, Tfap2c, Tp53 [PAZAR, DoRothEA confidence D]; Mef2a, Mef2c, Nfkb1, Rad21, Smc3, Tcf12, Zeb1 [ENCODE-distal]
- Phosphorylation at Tyr45 by Ptk2 [Sparser]
- Phosphorylation at Tyr427 by Src [REACH; PMID 33275877]